L-tryptophan biosynthesis in Terrabacter aerolatus

Class: Amino-acid biosynthesis. Proteins placed by automatic annotation (unreviewed entries).

Sub-pathway: L-tryptophan from chorismate
Step 1 of 5: anthranilate synthase (EC 4.1.3.27). Genes: trpE (TAE01_36480, A0A512D5U6)
  chorismate + L-glutamine = anthranilate + pyruvate + L-glutamate + H(+) [RHEA:21732]
Step 2 of 5: anthranilate phosphoribosyltransferase (EC 2.4.2.18). Genes: trpD1 (TAE01_11310, A0A512CYM2)
  N-(5-phospho-beta-D-ribosyl)anthranilate + diphosphate = 5-phospho-alpha-D-ribose 1-diphosphate + anthranilate [RHEA:11768]
Step 4 of 5: indole-3-glycerol-phosphate synthase (EC 4.1.1.48). Genes: trpC (TAE01_36510, A0A512D5U3)
  1-(2-carboxyphenylamino)-1-deoxy-D-ribulose 5-phosphate + H(+) = (1S,2R)-1-C-(indol-3-yl)glycerol 3-phosphate + CO2 + H2O [RHEA:23476]
Step 5 of 5: tryptophan synthase (EC 4.2.1.20). Genes: trpA (TAE01_36530, A0A512D5U4), trpB (TAE01_36520, A0A512D5U7)
  (1S,2R)-1-C-(indol-3-yl)glycerol 3-phosphate + L-serine = D-glyceraldehyde 3-phosphate + L-tryptophan + H2O [RHEA:10532]
